AGORA2 Vibrio furnissii CIP 102972: Glycerophospholipid metabolism (part 2 of 2)
Organism: Vibrio furnissii CIP 102972
187 reactions and 71 genes.

reaction | equation | compartment | EC | gene rule | PMID
PSSAI14: isotetradecanoyl-CDPdiacylglycerol-serine O-phosphatidyltransferase | CDP-1,2-diisotetradecanoylglycerol (12-methyl-tridecanoyl, iso-C14) + L-serine → CMP + H+ + Phosphatidylserine (12-methyl-tridecanoyl, iso-C14) | cytosol | 2.7.8.8 | VFA_RS17740 | -
PSDI14: isotetradecanoyl-phosphatidylserine decarboxylase | H+ + Phosphatidylserine (12-methyl-tridecanoyl, iso-C14) → CO2 + Phosphatidylethanolamine (12-methyl-tridecanoyl, iso-C14) | cytosol | 4.1.1.65 | VFA_RS17880 or asd [WP_004728270.1] | -
G3PATI15: isopentadecanoyl-glycerol-3-phosphate O-acyltransferase | Glycerol 3-phosphate + H+ + fa3coa,Iso-C15:0 CoA Isopentadecanoyl-CoA → 1-isopentadecanoyl-sn-glycerol 3-phosphate (13-methyl-tetradecanoyl, iso-C15) + CoA | cytosol | 2.3.1.15 | (VFA_RS02490 or plsY [WP_004723816.1]) or (VFA_RS00315 and unknown gene) | -
ACOAAGPATI15: isopentadecanoyl-1-acylglycerol-3-phosphate O-acyltransferase | 1-isopentadecanoyl-sn-glycerol 3-phosphate (13-methyl-tetradecanoyl, iso-C15) + fa3coa,Iso-C15:0 CoA Isopentadecanoyl-CoA → CoA + H+ + 1,2-diisopentadecanoyl-sn-glycerol 3-phosphate (13-methyl-tetradecanoyl, iso-C15) | cytosol | 2.3.1.51 | FIU11_RS00710 [WP_004728674.1] or FIU11_RS13005 [WP_004725060.1] or VFA_RS04250 or VFA_RS20010 or VFA_RS09605 | -
DASYNI15: isopentadecanoyl-phosphatidate cytidylyltransferase | CTP + H+ + 1,2-diisopentadecanoyl-sn-glycerol 3-phosphate (13-methyl-tetradecanoyl, iso-C15) → CDP-1,2-diisopentadecanoylglycerol (13-methyl-tetradecanoyl, iso-C15) + Diphosphate | cytosol | 2.7.7.41 | VFA_RS09600 or FIU11_RS07660 [WP_004726549.1] or VFA_RS03775 | -
PGSAI15: isopentadecanoyl-CDPdiacylglycerolsn-glycerol-3-phosphate 3-phosphatidyltransferase | CDP-1,2-diisopentadecanoylglycerol (13-methyl-tetradecanoyl, iso-C15) + Glycerol 3-phosphate → CMP + H+ + Phosphatidylglycerophosphate (13-methyltetradecanoyl, iso-C15) | cytosol | 2.7.8.5 | VFA_RS09595 or FIU11_RS07665 [WP_004726547.1] or pgsA [WP_004726215.1] or VFA_RS08040 | -
PGPPI15: isopentadecanoyl-Phosphatidylglycerophosphate phosphohydrolase | H2O + Phosphatidylglycerophosphate (13-methyltetradecanoyl, iso-C15) → Phosphatidylglycerol (13-methyltetradecanoyl, iso-C15) + phosphate | cytosol | 3.1.3.27 | (pgpA [WP_004724904.1] or VFA_RS03820) or VFA_RS13190 | -
PSSAI15: isopentadecanoyl-CDPdiacylglycerol-serine O-phosphatidyltransferase | CDP-1,2-diisopentadecanoylglycerol (13-methyl-tetradecanoyl, iso-C15) + L-serine → CMP + H+ + Phosphatidylserine (13-methyl-tetradecanoyl, iso-C15) | cytosol | 2.7.8.8 | VFA_RS17740 | -
PSDI15: isopentadecanoyl-phosphatidylserine decarboxylase | H+ + Phosphatidylserine (13-methyl-tetradecanoyl, iso-C15) → CO2 + Phosphatidylethanolamine (13-methyl-tetradecanoyl, iso-C15) | cytosol | 4.1.1.65 | asd [WP_004728270.1] or VFA_RS17880 | -
G3PATI16: isohexadecanoyl-glycerol-3-phosphate O-acyltransferase | Glycerol 3-phosphate + H+ + fa6coa,Iso-C16:0 CoA Isohexadecanoyl-CoA → 1-isohexadecanoyl-sn-glycerol 3-phosphate (14-methyl-pentadecanoyl, iso-C16) + CoA | cytosol | 2.3.1.15 | (VFA_RS02490 or plsY [WP_004723816.1]) or (VFA_RS00315 and unknown gene) | -
ACOAAGPATI16: isohexadecanoyl-1-acylglycerol-3-phosphate O-acyltransferase | 1-isohexadecanoyl-sn-glycerol 3-phosphate (14-methyl-pentadecanoyl, iso-C16) + fa6coa,Iso-C16:0 CoA Isohexadecanoyl-CoA → CoA + H+ + 1,2-diisohexadecanoyl-sn-glycerol 3-phosphate (14-methyl-pentadecanoyl, iso-C16) | cytosol | 2.3.1.51 | FIU11_RS00710 [WP_004728674.1] or FIU11_RS13005 [WP_004725060.1] or VFA_RS09605 or VFA_RS20010 or VFA_RS04250 | -
DASYNI16: isohexadecanoyl-phosphatidate cytidylyltransferase | CTP + H+ + 1,2-diisohexadecanoyl-sn-glycerol 3-phosphate (14-methyl-pentadecanoyl, iso-C16) → CDP-1,2-diisohexadecanoylglycerol (14-methyl-pentadecanoyl, iso-C16) + Diphosphate | cytosol | 2.7.7.41 | FIU11_RS07660 [WP_004726549.1] or VFA_RS09600 or VFA_RS03775 | -
PGSAI16: isohexadecanoyl-CDPdiacylglycerolsn-glycerol-3-phosphate 3-phosphatidyltransferase | CDP-1,2-diisohexadecanoylglycerol (14-methyl-pentadecanoyl, iso-C16) + Glycerol 3-phosphate → CMP + H+ + Phosphatidylglycerophosphate (14-methylpentadecanoyl, iso-C16) | cytosol | 2.7.8.5 | VFA_RS09595 or FIU11_RS07665 [WP_004726547.1] or VFA_RS08040 or pgsA [WP_004726215.1] | -
PGPPI16: isohexadecanoyl-Phosphatidylglycerophosphate phosphohydrolase | H2O + Phosphatidylglycerophosphate (14-methylpentadecanoyl, iso-C16) → Phosphatidylglycerol (14-methylpentadecanoyl, iso-C16) + phosphate | cytosol | 3.1.3.27 | (VFA_RS03820 or pgpA [WP_004724904.1]) or VFA_RS13190 | -
PSSAI16: isohexadecanoyl-CDPdiacylglycerol-serine O-phosphatidyltransferase | CDP-1,2-diisohexadecanoylglycerol (14-methyl-pentadecanoyl, iso-C16) + L-serine → CMP + H+ + Phosphatidylserine (14-methyl-pentadecanoyl, iso-C16) | cytosol | 2.7.8.8 | VFA_RS17740 | -
PSDI16: isohexadecanoyl-phosphatidylserine decarboxylase | H+ + Phosphatidylserine (14-methyl-pentadecanoyl, iso-C16) → CO2 + Phosphatidylethanolamine (14-methyl-pentadecanoyl, iso-C16) | cytosol | 4.1.1.65 | VFA_RS17880 or asd [WP_004728270.1] | -
G3PATI17: isoheptadecanoyl-glycerol-3-phosphate O-acyltransferase | Glycerol 3-phosphate + fa11coa, Iso-C17:0 CoA Isoheptadecanoyl-CoA → 1-isoheptadecanoyl-sn-glycerol 3-phosphate (15-methyl-hexadecanoyl, iso-C17) + CoA | cytosol | 2.3.1.15 | (VFA_RS02490 or plsY [WP_004723816.1]) or (VFA_RS00315 and unknown gene) | -
ACOAAGPATI17: isoheptadecanoyl-1-acylglycerol-3-phosphate O-acyltransferase | 1-isoheptadecanoyl-sn-glycerol 3-phosphate (15-methyl-hexadecanoyl, iso-C17) + fa11coa, Iso-C17:0 CoA Isoheptadecanoyl-CoA → CoA + 1,2-diisoheptadecanoyl-sn-glycerol 3-phosphate (15-methyl-hexadecanoyl, iso-C17) | cytosol | 2.3.1.51 | VFA_RS09605 or VFA_RS20010 or VFA_RS04250 or FIU11_RS00710 [WP_004728674.1] or FIU11_RS13005 [WP_004725060.1] | -
DASYNI17: isoheptadecanoyl-phosphatidate cytidylyltransferase | CTP + H+ + 1,2-diisoheptadecanoyl-sn-glycerol 3-phosphate (15-methyl-hexadecanoyl, iso-C17) → CDP-1,2-diisoheptadecanoylglycerol (15-methyl-hexadecanoyl, iso-C17) + Diphosphate | cytosol | 2.7.7.41 | VFA_RS09600 or FIU11_RS07660 [WP_004726549.1] or VFA_RS03775 | -
PGSAI17: isoheptadecanoyl-CDPdiacylglycerolsn-glycerol-3-phosphate 3-phosphatidyltransferase | CDP-1,2-diisoheptadecanoylglycerol (15-methyl-hexadecanoyl, iso-C17) + Glycerol 3-phosphate → CMP + H+ + Phosphatidylglycerophosphate (15-methyl-hexadecanoyl, iso-C17) | cytosol | 2.7.8.5 | VFA_RS09595 or FIU11_RS07665 [WP_004726547.1] or VFA_RS08040 or pgsA [WP_004726215.1] | -
PGPPI17: isoheptadecanoyl-Phosphatidylglycerophosphate phosphohydrolase | H2O + Phosphatidylglycerophosphate (15-methyl-hexadecanoyl, iso-C17) → Phosphatidylglycerol (15-methyl-hexadecanoyl, iso-C17) + phosphate | cytosol | 3.1.3.27 | (pgpA [WP_004724904.1] or VFA_RS03820) or VFA_RS13190 | -
PSSAI17: isoheptadecanoyl-CDPdiacylglycerol-serine O-phosphatidyltransferase | CDP-1,2-diisoheptadecanoylglycerol (15-methyl-hexadecanoyl, iso-C17) + L-serine → CMP + H+ + Phosphatidylserine (15-methyl-hexadecanoyl, iso-C17) | cytosol | 2.7.8.8 | VFA_RS17740 | -
PSDI17: isoheptadecanoyl-phosphatidylserine decarboxylase | H+ + Phosphatidylserine (15-methyl-hexadecanoyl, iso-C17) → CO2 + Phosphatidylethanolamine (15-methyl-hexadecanoyl, iso-C17) | cytosol | 4.1.1.65 | VFA_RS17880 or asd [WP_004728270.1] | -
G3PD1: Glycerol-3-Phosphate Dehydrogenase (NAD) | Glycerol 3-phosphate + NAD+ ⇌ Dihydroxyacetone phosphate + H+ + NADH | cytosol | 1.1.1.94 | VFA_RS19365 or VFA_RS19365 | -
GPOAT: Acyl-CoA:glycerone-phosphate O-acyltransferase | Acyl coenzyme A + Dihydroxyacetone phosphate ⇌ 1-acylglycerone 3-phosphate(2-) + CoA + H+ | cytosol | - | metA [WP_004726143.1] or VFA_RS07655 | -
G3PD2: glycerol-3-phosphate dehydrogenase (NADP) | Glycerol 3-phosphate + NADP+ → Dihydroxyacetone phosphate + H+ + NADPH | cytosol | 1.1.1.94 | VFA_RS19365 or VFA_RS19365 | -
G3PD5: glycerol-3-phosphate dehydrogenase (ubiquinone-8) | Glycerol 3-phosphate + Ubiquinone-8 → Dihydroxyacetone phosphate + Ubiquinol-8 | cytosol | 1.1.99.5 | glpD [WP_004728223.1] or gpsA [WP_004728551.1] | -
G3PD6: glycerol-3-phosphate dehydrogenase (menaquinone-8) | Glycerol 3-phosphate + Menaquinone 8 → Dihydroxyacetone phosphate + Menaquinol 8 | cytosol | 1.1.99.5 | VFA_RS17625 or (VFA_RS10820 and (VFA_RS10825 or glpB [WP_004726855.1])) | -
G3PD7: glycerol-3-phosphate dehydrogenase (demethylmenaquinone-8) | 2-Demethylmenaquinone 8 + Glycerol 3-phosphate → 2-Demethylmenaquinol 8 + Dihydroxyacetone phosphate | cytosol | 1.1.99.5 | VFA_RS17625 or ((VFA_RS10825 or glpB [WP_004726855.1]) and VFA_RS10820) | -
G3PD8i: glycerol 3 phosphate dehydrogenase FAD irreversible | FAD + Glycerol 3-phosphate → Dihydroxyacetone phosphate + FADH2 | cytosol | - | (VFA_RS10825 or glpB [WP_004726855.1]) or VFA_RS17625 or VFA_RS10820 or (glpD [WP_004728223.1] or gpsA [WP_004728551.1]) | -
PSSA140: Phosphatidylserine syntase (n-C14:0) | CDP-1,2-ditetradecanoylglycerol + L-serine → CMP + H+ + phosphatidylserine (ditetradecanoyl, n-C14:0) | cytosol | 2.7.8.8 | VFA_RS17740 | -
PSD140: Phosphatidylserine decarboxylase (n-C14:0) | H+ + phosphatidylserine (ditetradecanoyl, n-C14:0) → CO2 + phosphatidylethanolamine (ditetradecanoyl, n-C14:0) | cytosol | 4.1.1.65 | VFA_RS17880 or asd [WP_004728270.1] | -
ALAAH: N-Acyl-L-amino-acid amidohydrolase | N-Acyl-L-amino acid + H2O ⇌ R total + H+ + L-2-Amino acid | cytosol | - | dapE [WP_004724713.1] | -
DAGK120: diacylglycerol kinase (n-C12:0) | 1,2-Diacyl-sn-glycerol (didodecanoyl, n-C12:0) + ATP → ADP + H+ + 1,2-didodecanoyl-sn-glycerol 3-phosphate | cytosol | 2.7.1.107 | FIU11_RS02155 [WP_004724426.1] or VFA_RS02495 or VFA_RS04695 or folA [WP_004723691.1] or FIU11_RS12540 [WP_004725154.1] | -
DAGK140: diacylglycerol kinase (n-C14:0) | 1,2-Diacyl-sn-glycerol (ditetradecanoyl, n-C14:0) + ATP → ADP + H+ + 1,2-ditetradecanoyl-sn-glycerol 3-phosphate | cytosol | 2.7.1.107 | FIU11_RS12540 [WP_004725154.1] or FIU11_RS02155 [WP_004724426.1] or folA [WP_004723691.1] or VFA_RS04695 or VFA_RS02495 | -
DAGK141: diacylglycerol kinase (n-C14:1) | 1,2-Diacyl-sn-glycerol (ditetradec-7-enoyl, n-C14:1) + ATP → ADP + H+ + 1,2-ditetradec-7-enoyl-sn-glycerol 3-phosphate | cytosol | 2.7.1.107 | folA [WP_004723691.1] or VFA_RS04695 or VFA_RS02495 or FIU11_RS02155 [WP_004724426.1] or FIU11_RS12540 [WP_004725154.1] | -
DAGK160: diacylglycerol kinase (n-C16:0) | 1,2-Diacyl-sn-glycerol (dihexadecanoyl, n-C16:0) + ATP → ADP + H+ + 1,2-dihexadecanoyl-sn-glycerol 3-phosphate | cytosol | 2.7.1.107 | FIU11_RS12540 [WP_004725154.1] or folA [WP_004723691.1] or VFA_RS04695 or VFA_RS02495 or FIU11_RS02155 [WP_004724426.1] | -
DAGK161: diacylglycerol kinase (n-C16:1) | 1,2-Diacyl-sn-glycerol (dihexadec-9-enoyl, n-C16:1) + ATP → ADP + H+ + 1,2-dihexadec-9-enoyl-sn-glycerol 3-phosphate | cytosol | 2.7.1.107 | FIU11_RS02155 [WP_004724426.1] or VFA_RS02495 or VFA_RS04695 or folA [WP_004723691.1] or FIU11_RS12540 [WP_004725154.1] | -
DAGK180: diacylglycerol kinase (n-C18:0) | 1,2-Diacyl-sn-glycerol (dioctadecanoyl, n-C18:0) + ATP → ADP + H+ + 1,2-dioctadecanoyl-sn-glycerol 3-phosphate | cytosol | 2.7.1.107 | FIU11_RS12540 [WP_004725154.1] or FIU11_RS02155 [WP_004724426.1] or VFA_RS02495 or VFA_RS04695 or folA [WP_004723691.1] | -
DAGK181: diacylglycerol kinase (n-C18:1) | 1,2-Diacyl-sn-glycerol (dioctadec-11-enoyl, n-C18:1) + ATP → ADP + H+ + 1,2-dioctadec-11-enoyl-sn-glycerol 3-phosphate | cytosol | 2.7.1.107 | FIU11_RS12540 [WP_004725154.1] or VFA_RS04695 or VFA_RS02495 or folA [WP_004723691.1] or FIU11_RS02155 [WP_004724426.1] | -
EPCTX: Ethanolamine-Phosphate Cytidylyltransferase | (2-Aminoethyl)phosphonate + CTP + H+ → CMP-2-aminoethylphosphonate + Diphosphate | cytosol | 2.7.7.14 | VFA_RS11290 | -
GPDDA1: Glycerophosphodiester Phosphodiesterase (Glycerophosphocholine) | sn-Glycero-3-phosphocholine + H2O → Choline + Glycerol 3-phosphate + H+ | cytosol | 3.1.4.2, 3.1.4.46 | VFA_RS12345 or VFA_RS06505 or FIU11_RS10735 [WP_004725831.1] or glpQ [WP_038151703.1] | -
CHOLDH: Choline dehydrogenase (NADP) | Choline + NADP+ ⇌ betaine aldehyde + H+ + NADPH | cytosol | - | FIU11_RS22205 [WP_004727863.1] or FIU11_RS16345 [WP_004728178.1] or yiaY [WP_004727828.1] or VFA_RS15625 or VFA_RS15800 or VFA_RS01495 or VFA_RS17395 or FIU11_RS08430 [WP_004726369.1] | -
HMR_0634: Phosphatidylcholine:Sterol O-Acyltransferase | cholesterol + Phosphatidylcholine → lysophosphatidylcholine + cholesterol ester | cytosol | 2.3.1.43 | VFA_RS05270 or bioF [WP_004725341.1] | -
LPCHOL23AM: Lysolecithin 2,3-acylmutase | 2-Acyl-Sn-Glycero-3-Phosphocholine ⇌ lysophosphatidylcholine | cytosol | - | VFA_RS20915 or glmM [WP_004728960.1] | -
IAHDGK: anteisoheptadecanoyl-Diacylglycerol kinase | 1,2-Dianteisoheptadecanoyl-sn-glycerol + ATP → ADP + H+ + 1,2-dianteisoheptadecanoyl-sn-glycerol 3-phosphate (14-methyl-hexadecanoyl, anteiso-C17) | cytosol | 2.7.1.107 | folA [WP_004723691.1] or VFA_RS02495 or VFA_RS04695 or FIU11_RS02155 [WP_004724426.1] or FIU11_RS12540 [WP_004725154.1] | -
IAPDGK: anteisopentadecanoyl-Diacylglycerol kinase | 1,2-Dianteisopentadecanoyl-sn-glycerol + ATP → ADP + H+ + 1,2-dianteisopentadecanoyl-sn-glycerol 3-phosphate (12-methyl-tetradecanoyl, anteiso-C15) | cytosol | 2.7.1.107 | FIU11_RS12540 [WP_004725154.1] or folA [WP_004723691.1] or VFA_RS02495 or VFA_RS04695 or FIU11_RS02155 [WP_004724426.1] | -
IHDGK: isoheptadecanoyl-Diacylglycerol kinase | 1,2-Diisoheptadecanoyl-sn-glycerol + ATP → ADP + H+ + 1,2-diisoheptadecanoyl-sn-glycerol 3-phosphate (15-methyl-hexadecanoyl, iso-C17) | cytosol | 2.7.1.107 | FIU11_RS12540 [WP_004725154.1] or FIU11_RS02155 [WP_004724426.1] or folA [WP_004723691.1] or VFA_RS04695 or VFA_RS02495 | -
IHXDGK: isohexadecanoyl-Diacylglycerol kinase | 1,2-Diisohexadecanoyl-sn-glycerol + ATP → ADP + H+ + 1,2-diisohexadecanoyl-sn-glycerol 3-phosphate (14-methyl-pentadecanoyl, iso-C16) | cytosol | 2.7.1.107 | FIU11_RS12540 [WP_004725154.1] or VFA_RS02495 or VFA_RS04695 or folA [WP_004723691.1] or FIU11_RS02155 [WP_004724426.1] | -
IPDGK: isopentadecanoyl-Diacylglycerol kinase | 1,2-Diisopentadecanoyl-sn-glycerol + ATP → ADP + H+ + 1,2-diisopentadecanoyl-sn-glycerol 3-phosphate (13-methyl-tetradecanoyl, iso-C15) | cytosol | 2.7.1.107 | FIU11_RS12540 [WP_004725154.1] or VFA_RS02495 or VFA_RS04695 or folA [WP_004723691.1] or FIU11_RS02155 [WP_004724426.1] | -
ITDGK: isotetradecanoyl-Diacylglycerol kinase | 1,2-Diisotetradecanoyl-sn-glycerol + ATP → ADP + H+ + 1,2-diisotetradecanoyl-sn-glycerol 3-phosphate (12-methyl-tridecanoyl, iso-C14) | cytosol | 2.7.1.107 | FIU11_RS12540 [WP_004725154.1] or FIU11_RS02155 [WP_004724426.1] or folA [WP_004723691.1] or VFA_RS04695 or VFA_RS02495 | -
LPLIPAL1E120: Lysophospholipase L1 (2-acylglycerophosphoethanolamine, n-C12:0) | 1-Acyl-sn-glycero-3-phosphoethanolamine (n-C12:0) + H2O → laurate + sn-Glycero-3-phosphoethanolamine + H+ | cytosol | 3.1.1.5 | VFA_RS02365 or FIU11_RS02290 [WP_004724380.1] | -
GPDDA2: Glycerophosphodiester phosphodiesterase (Glycerophosphoethanolamine) | sn-Glycero-3-phosphoethanolamine + H2O → Ethanolamine + Glycerol 3-phosphate + H+ | cytosol | 3.1.4.46 | VFA_RS06505 or VFA_RS12345 or glpQ [WP_038151703.1] or FIU11_RS10735 [WP_004725831.1] | -
LPLIPAL1E140: Lysophospholipase L1 (2-acylglycerophosphoethanolamine, n-C14:0) | 1-Acyl-sn-glycero-3-phosphoethanolamine (n-C14:0) + H2O → sn-Glycero-3-phosphoethanolamine + H+ + tetradecanoate (n-C14:0) | cytosol | 3.1.1.5 | VFA_RS02365 or FIU11_RS02290 [WP_004724380.1] | -
LPLIPAL1E141: Lysophospholipase L1 (2-acylglycerophosphoethanolamine, n-C14:1) | 1-Acyl-sn-glycero-3-phosphoethanolamine (n-C14:1) + H2O → sn-Glycero-3-phosphoethanolamine + H+ + tetradecenoate (n-C14:1) | cytosol | 3.1.1.5 | FIU11_RS02290 [WP_004724380.1] or VFA_RS02365 | -
LPLIPAL1E160: Lysophospholipase L1 (2-acylglycerophosphoethanolamine, n-C16:0) | 1-Acyl-sn-glycero-3-phosphoethanolamine (n-C16:0) + H2O → sn-Glycero-3-phosphoethanolamine + H+ + Hexadecanoate (n-C16:0) | cytosol | 3.1.1.5 | FIU11_RS02290 [WP_004724380.1] or VFA_RS02365 | -
LPLIPAL1E161: Lysophospholipase L1 (2-acylglycerophosphoethanolamine, n-C16:1) | 1-Acyl-sn-glycero-3-phosphoethanolamine (n-C16:1) + H2O → sn-Glycero-3-phosphoethanolamine + H+ + Hexadecenoate (n-C16:1) | cytosol | 3.1.1.5 | FIU11_RS02290 [WP_004724380.1] or VFA_RS02365 | -
LPLIPAL1E180: Lysophospholipase L1 (2-acylglycerophosphoethanolamine, n-C18:0) | 1-Acyl-sn-glycero-3-phosphoethanolamine (n-C18:0) + H2O → sn-Glycero-3-phosphoethanolamine + H+ + octadecanoate (n-C18:0) | cytosol | 3.1.1.5 | FIU11_RS02290 [WP_004724380.1] or VFA_RS02365 | -
LPLIPAL1E181: Lysophospholipase L1 (2-acylglycerophosphoethanolamine, n-C18:1) | 1-Acyl-sn-glycero-3-phosphoethanolamine (n-C18:1) + H2O → sn-Glycero-3-phosphoethanolamine + H+ + octadecenoate (n-C18:1) | cytosol | 3.1.1.5 | VFA_RS02365 or FIU11_RS02290 [WP_004724380.1] | -
LPLIPAL1G120: Lysophospholipase L1 (2-acylglycerophosphoglycerol, n-C12:0) | 1-Acyl-sn-glycero-3-phosphoglycerol (n-C12:0) + H2O → laurate + Glycerophosphoglycerol + H+ | cytosol | 3.1.1.5 | VFA_RS02365 or FIU11_RS02290 [WP_004724380.1] | -
GPDDA4: Glycerophosphodiester phosphodiesterase (Glycerophosphoglycerol) | Glycerophosphoglycerol + H2O → Glycerol 3-phosphate + Glycerol + H+ | cytosol | 3.1.4.46 | FIU11_RS10735 [WP_004725831.1] or glpQ [WP_038151703.1] or VFA_RS12345 or VFA_RS06505 | -
LPLIPAL1G140: Lysophospholipase L1 (2-acylglycerophosphoglycerol, n-C14:0) | 1-Acyl-sn-glycero-3-phosphoglycerol (n-C14:0) + H2O → Glycerophosphoglycerol + H+ + tetradecanoate (n-C14:0) | cytosol | 3.1.1.5 | FIU11_RS02290 [WP_004724380.1] or VFA_RS02365 | -
LPLIPAL1G141: Lysophospholipase L1 (2-acylglycerophosphoglycerol, n-C14:1) | 1-Acyl-sn-glycero-3-phosphoglycerol (n-C14:1) + H2O → Glycerophosphoglycerol + H+ + tetradecenoate (n-C14:1) | cytosol | 3.1.1.5 | VFA_RS02365 or FIU11_RS02290 [WP_004724380.1] | -
LPLIPAL1G160: Lysophospholipase L1 (2-acylglycerophosphoglycerol, n-C16:0) | 1-Acyl-sn-glycero-3-phosphoglycerol (n-C16:0) + H2O → Glycerophosphoglycerol + H+ + Hexadecanoate (n-C16:0) | cytosol | 3.1.1.5 | FIU11_RS02290 [WP_004724380.1] or VFA_RS02365 | -
LPLIPAL1G161: Lysophospholipase L1 (2-acylglycerophosphoglycerol, n-C16:1) | 1-Acyl-sn-glycero-3-phosphoglycerol (n-C16:1) + H2O → Glycerophosphoglycerol + H+ + Hexadecenoate (n-C16:1) | cytosol | 3.1.1.5 | VFA_RS02365 or FIU11_RS02290 [WP_004724380.1] | -
LPLIPAL1G180: Lysophospholipase L1 (2-acylglycerophosphoglycerol, n-C18:0) | 1-Acyl-sn-glycero-3-phosphoglycerol (n-C18:0) + H2O → Glycerophosphoglycerol + H+ + octadecanoate (n-C18:0) | cytosol | 3.1.1.5 | VFA_RS02365 or FIU11_RS02290 [WP_004724380.1] | -
LPLIPAL1G181: Lysophospholipase L1 (2-acylglycerophosphoglycerol, n-C18:1) | 1-Acyl-sn-glycero-3-phosphoglycerol (n-C18:1) + H2O → Glycerophosphoglycerol + H+ + octadecenoate (n-C18:1) | cytosol | 3.1.1.5 | VFA_RS02365 or FIU11_RS02290 [WP_004724380.1] | -
LPLIPAL2A120: Lysophospholipase L2 (2-acylglycerophosphotidate, n-C12:0) | 2-dodecanoyl-sn-glycerol 3-phosphate + H2O → laurate + Glycerol 3-phosphate + 2 H+ | cytosol | 3.1.1.5 | FIU11_RS02290 [WP_004724380.1] or VFA_RS02365 | -
LPLIPAL2A140: Lysophospholipase L2 (2-acylglycerophosphotidate, n-C14:0) | 2-tetradecanoyl-sn-glycerol 3-phosphate + H2O → Glycerol 3-phosphate + 2 H+ + tetradecanoate (n-C14:0) | cytosol | 3.1.1.5 | VFA_RS02365 or FIU11_RS02290 [WP_004724380.1] | -
LPLIPAL2A141: Lysophospholipase L2 (2-acylglycerophosphotidate, n-C14:1) | 2-tetradec-7-enoyl-sn-glycerol 3-phosphate + H2O → Glycerol 3-phosphate + 2 H+ + tetradecenoate (n-C14:1) | cytosol | 3.1.1.5 | FIU11_RS02290 [WP_004724380.1] or VFA_RS02365 | -
LPLIPAL2A160: Lysophospholipase L2 (2-acylglycerophosphotidate, n-C16:0) | 2-hexadecanoyl-sn-glycerol 3-phosphate + H2O → Glycerol 3-phosphate + 2 H+ + Hexadecanoate (n-C16:0) | cytosol | 3.1.1.5 | FIU11_RS02290 [WP_004724380.1] or VFA_RS02365 | -
LPLIPAL2A161: Lysophospholipase L2 (2-acylglycerophosphotidate, n-C16:1) | 2-hexadec-9-enoyl-sn-glycerol 3-phosphate + H2O → Glycerol 3-phosphate + 2 H+ + Hexadecenoate (n-C16:1) | cytosol | 3.1.1.5 | VFA_RS02365 or FIU11_RS02290 [WP_004724380.1] | -
LPLIPAL2A180: Lysophospholipase L2 (2-acylglycerophosphotidate, n-C18:0) | 2-octadecanoyl-sn-glycerol 3-phosphate + H2O → Glycerol 3-phosphate + 2 H+ + octadecanoate (n-C18:0) | cytosol | 3.1.1.5 | FIU11_RS02290 [WP_004724380.1] or VFA_RS02365 | -
LPLIPAL2A181: Lysophospholipase L2 (2-acylglycerophosphotidate, n-C18:1) | 2-octadec-11-enoyl-sn-glycerol 3-phosphate + H2O → Glycerol 3-phosphate + 2 H+ + octadecenoate (n-C18:1) | cytosol | 3.1.1.5 | FIU11_RS02290 [WP_004724380.1] or VFA_RS02365 | -
LPLIPAL2E120: Lysophospholipase L2 (2-acylglycerophosphoethanolamine, n-C12:0) | 2-Acyl-sn-glycero-3-phosphoethanolamine (n-C12:0) + H2O → laurate + sn-Glycero-3-phosphoethanolamine + H+ | cytosol | 3.1.1.5 | VFA_RS02365 or FIU11_RS02290 [WP_004724380.1] | -
LPLIPAL2E140: Lysophospholipase L2 (2-acylglycerophosphoethanolamine, n-C14:0) | 2-Acyl-sn-glycero-3-phosphoethanolamine (n-C14:0) + H2O → sn-Glycero-3-phosphoethanolamine + H+ + tetradecanoate (n-C14:0) | cytosol | 3.1.1.5 | VFA_RS02365 or FIU11_RS02290 [WP_004724380.1] | -
LPLIPAL2E141: Lysophospholipase L2 (2-acylglycerophosphoethanolamine, n-C14:1) | 2-Acyl-sn-glycero-3-phosphoethanolamine (n-C14:1) + H2O → sn-Glycero-3-phosphoethanolamine + H+ + tetradecenoate (n-C14:1) | cytosol | 3.1.1.5 | FIU11_RS02290 [WP_004724380.1] or VFA_RS02365 | -
LPLIPAL2E160: Lysophospholipase L2 (2-acylglycerophosphoethanolamine, n-C16:0) | 2-Acyl-sn-glycero-3-phosphoethanolamine (n-C16:0) + H2O → sn-Glycero-3-phosphoethanolamine + H+ + Hexadecanoate (n-C16:0) | cytosol | 3.1.1.5 | FIU11_RS02290 [WP_004724380.1] or VFA_RS02365 | -
LPLIPAL2E161: Lysophospholipase L2 (2-acylglycerophosphoethanolamine, n-C16:1) | 2-Acyl-sn-glycero-3-phosphoethanolamine (n-C16:1) + H2O → sn-Glycero-3-phosphoethanolamine + H+ + Hexadecenoate (n-C16:1) | cytosol | 3.1.1.5 | VFA_RS02365 or FIU11_RS02290 [WP_004724380.1] | -
LPLIPAL2E180: Lysophospholipase L2 (2-acylglycerophosphoethanolamine, n-C18:0) | 2-Acyl-sn-glycero-3-phosphoethanolamine (n-C18:0) + H2O → sn-Glycero-3-phosphoethanolamine + H+ + octadecanoate (n-C18:0) | cytosol | 3.1.1.5 | VFA_RS02365 or FIU11_RS02290 [WP_004724380.1] | -
LPLIPAL2E181: Lysophospholipase L2 (2-acylglycerophosphoethanolamine, n-C18:1) | 2-Acyl-sn-glycero-3-phosphoethanolamine (n-C18:1) + H2O → sn-Glycero-3-phosphoethanolamine + H+ + octadecenoate (n-C18:1) | cytosol | 3.1.1.5 | FIU11_RS02290 [WP_004724380.1] or VFA_RS02365 | -
LPLIPAL2G120: Lysophospholipase L2 (2-acylglycerophosphoglycerol, n-C12:0) | 2-Acyl-sn-glycero-3-phosphoglycerol (n-C12:0) + H2O → laurate + Glycerophosphoglycerol + H+ | cytosol | 3.1.1.5 | FIU11_RS02290 [WP_004724380.1] or VFA_RS02365 | -
LPLIPAL2G140: Lysophospholipase L2 (2-acylglycerophosphoglycerol, n-C14:0) | 2-Acyl-sn-glycero-3-phosphoglycerol (n-C14:0) + H2O → Glycerophosphoglycerol + H+ + tetradecanoate (n-C14:0) | cytosol | 3.1.1.5 | FIU11_RS02290 [WP_004724380.1] or VFA_RS02365 | -
LPLIPAL2G141: Lysophospholipase L2 (2-acylglycerophosphoglycerol, n-C14:1) | 2-Acyl-sn-glycero-3-phosphoglycerol (n-C14:1) + H2O → Glycerophosphoglycerol + H+ + tetradecenoate (n-C14:1) | cytosol | 3.1.1.5 | VFA_RS02365 or FIU11_RS02290 [WP_004724380.1] | -
LPLIPAL2G160: Lysophospholipase L2 (2-acylglycerophosphoglycerol, n-C16:0) | 2-Acyl-sn-glycero-3-phosphoglycerol (n-C16:0) + H2O → Glycerophosphoglycerol + H+ + Hexadecanoate (n-C16:0) | cytosol | 3.1.1.5 | FIU11_RS02290 [WP_004724380.1] or VFA_RS02365 | -
LPLIPAL2G161: Lysophospholipase L2 (2-acylglycerophosphoglycerol, n-C16:1) | 2-Acyl-sn-glycero-3-phosphoglycerol (n-C16:1) + H2O → Glycerophosphoglycerol + H+ + Hexadecenoate (n-C16:1) | cytosol | 3.1.1.5 | VFA_RS02365 or FIU11_RS02290 [WP_004724380.1] | -
LPLIPAL2G180: Lysophospholipase L2 (2-acylglycerophosphoglycerol, n-C18:0) | 2-Acyl-sn-glycero-3-phosphoglycerol (n-C18:0) + H2O → Glycerophosphoglycerol + H+ + octadecanoate (n-C18:0) | cytosol | 3.1.1.5 | FIU11_RS02290 [WP_004724380.1] or VFA_RS02365 | -
LPLIPAL2G181: Lysophospholipase L2 (2-acylglycerophosphoglycerol, n-C18:1) | 2-Acyl-sn-glycero-3-phosphoglycerol (n-C18:1) + H2O → Glycerophosphoglycerol + H+ + octadecenoate (n-C18:1) | cytosol | 3.1.1.5 | VFA_RS02365 or FIU11_RS02290 [WP_004724380.1] | -
MEAPCT: CTP:N-methylethanolamine-phosphate cytidylyltransferase | N-methylethanolaminium phosphate(1-) + CTP + H+ ⇌ CDP-N-methylethanolamine + Diphosphate | cytosol | - | ispD [WP_004723825.1] or VFA_RS00340 | -
SERPEAPH: Serine-phosphoethanolamine ethanolaminephosphohydrolase | H2O + Serine phosphoethanolamine ⇌ O-phosphonatoethanaminium(1-) + H+ + L-serine | cytosol | - | VFA_RS21270 or FIU11_RS02330 [WP_004724364.1] | -
PETHCT: Phosphoethanolamine Cytidyltransferase | CTP + O-phosphonatoethanaminium(1-) + H+ → CDP-ethanolamine(1-) + Diphosphate | cytosol | 2.7.7.14 | VFA_RS11290 | -
AGLPET: Alkyl Acylglycerol Phosphoethanolamine Transferase | 1-alkyl 2-acylglycerol + CDP-ethanolamine(1-) + H+ → 1-alkyl 2-acylglycerol 3-phosphoethanolamine + CMP + H2O | cytosol | - | mraY [WP_004723767.1] or VFA_RS00210 | -